1,4-dihydroxy-2-naphthoate biosynthesis in Flagellimonas alvinocaridis

Class: Quinol/quinone metabolism. Proteins placed by automatic annotation (unreviewed entries).

Sub-pathway: 1,4-dihydroxy-2-naphthoate from chorismate
Step 2 of 7: 2-succinyl-5-enolpyruvyl-6-hydroxy-3-cyclohexene-1-carboxylic-acid synthase (EC 2.2.1.9). Genes: menD (EZV76_14620, A0A4S8RJ26)
  isochorismate + 2-oxoglutarate + H(+) = 5-enolpyruvoyl-6-hydroxy-2-succinyl-cyclohex-3-ene-1-carboxylate + CO2 [RHEA:25593]
Step 6 of 7: 1,4-dihydroxy-2-naphthoyl-CoA synthase (EC 4.1.3.36). Genes: menB (EZV76_16025, A0A4S8RHU0)
  2-succinylbenzoyl-CoA + H(+) = 1,4-dihydroxy-2-naphthoyl-CoA + H2O [RHEA:26562]
